EMBL GEMs Pseudopelagicola gijangensis DSM 100564: Lipopolysaccharide Biosynthesis / Recycling
Organism: Pseudopelagicola gijangensis DSM 100564
19 reactions and 12 genes.
The model file names no subsystems; reactions are grouped by the subsystem or pathway that their identifiers have in BiGG, VMH, KEGG or MetaCyc, so a group may be only a fragment of its pathway.

1. 3-deoxy -D-manno-octulosonic -acid 8-phosphate synthase (KDOPS), EC 2.5.1.55
   D-Arabinose 5-phosphate + H2O + Phosphoenolpyruvate => 3-Deoxy-D-manno-octulosonate 8-phosphate + Phosphate  (cytosol)
   Genes: WP_073250256.1

2. 3-deoxy-manno-octulosonate-8-phosphatase (KDOPP), EC 3.1.3.45
   H2O + 3-Deoxy-D-manno-octulosonate 8-phosphate => 3-Deoxy-D-manno-2-octulosonate + Phosphate  (cytosol)

3. 3-deoxy-manno-octulosonate cytidylyltransferase (KDOCT2), EC 2.7.7.38
   CTP + 3-Deoxy-D-manno-2-octulosonate => CMP-3-deoxy-D-manno-octulosonate + Diphosphate  (cytosol)
   Genes: WP_073253301.1

4. 3-deoxy-D-manno-octulosonic acid transferase (MOAT), EC 2.4.99.12
   CMP-3-deoxy-D-manno-octulosonate + 2,3,2'3'-Tetrakis(beta-hydroxymyristoyl)-D-glucosaminyl-1,6-beta-D-glucosamine 1,4'-bisphosphate => CMP + H+ + KDO-lipid IV(A)  (cytosol)
   Genes: WP_073252504.1

5. 3-deoxy-D-manno-octulosonic acid transferase (MOAT2), EC 2.4.99.13
   CMP-3-deoxy-D-manno-octulosonate + KDO-lipid IV(A) => CMP + H+ + KDO(2)-lipid IV(A)  (cytosol)
   Genes: WP_073252504.1

6. Endotoxin Synthesis (lauroyl transferase) (EDTXS1), EC 2.3.1.241
   Dodecanoyl-ACP (n-C12:0ACP) + KDO(2)-lipid IV(A) => Acyl carrier protein + KDO(2)-lipid IV(A) with laurate  (cytosol)
   Genes: WP_073249570.1

7. UDP-N-acetylglucosamine acyltransferase (UAGAAT), EC 2.3.1.129
   (R)-3-Hydroxytetradecanoyl-[acyl-carrier protein] + UDP-N-acetyl-D-glucosamine <=> Acyl carrier protein + UDP-3-O-(3-hydroxytetradecanoyl)-N-acetylglucosamine  (cytosol)
   Genes: WP_073251260.1 or (WP_073249626.1 and WP_073251260.1)

8. UDP-3-O-acetylglucosamine deacetylase (UHGADA), EC 3.5.1.108
   H2O + UDP-3-O-(3-hydroxytetradecanoyl)-N-acetylglucosamine => Acetate + UDP-3-O-(3-hydroxytetradecanoyl)-D-glucosamine  (cytosol)
   Genes: WP_073252631.1

9. UDP-3-O-(3-hydroxymyristoyl)glucosamine acyltransferase (U23GAAT), EC 2.3.1.191
   (R)-3-Hydroxytetradecanoyl-[acyl-carrier protein] + UDP-3-O-(3-hydroxytetradecanoyl)-D-glucosamine => Acyl carrier protein + H+ + UDP-2,3-bis(3-hydroxytetradecanoyl)glucosamine  (cytosol)
   Genes: WP_073254821.1

10. Lipid A disaccaride synthase (LPADSS), EC 2.4.1.182
   2,3-Bis(3-hydroxytetradecanoyl)-beta-D-glucosaminyl 1-phosphate + UDP-2,3-bis(3-hydroxytetradecanoyl)glucosamine => H+ + Lipid A Disaccharide + UDP  (cytosol)
   Genes: WP_073251182.1

11. Tetraacyldisaccharide 4'kinase (TDSK), EC 2.7.1.130
   ATP + Lipid A Disaccharide => ADP + H+ + 2,3,2'3'-Tetrakis(beta-hydroxymyristoyl)-D-glucosaminyl-1,6-beta-D-glucosamine 1,4'-bisphosphate  (cytosol)
   Genes: WP_073254079.1

12. UDP-sugar hydrolase (USHD), EC 3.6.1.54
   H2O + UDP-2,3-bis(3-hydroxytetradecanoyl)glucosamine => 2 H+ + 2,3-Bis(3-hydroxytetradecanoyl)-beta-D-glucosaminyl 1-phosphate + UMP  (cytosol)

13. Endotoxin Synthesis (myristoyl transferase) (EDTXS2), EC 2.3.1.243
   KDO(2)-lipid IV(A) with laurate + Myristoyl-ACP (n-C14:0ACP) => Acyl carrier protein + KDO(2)-lipid (A)  (cytosol)

14. Lipid A transport via ABC system (periplasm) (LIPAabcpp)
   ATP [cytosol] + H2O [cytosol] + KDO(2)-lipid (A) [cytosol] => ADP [cytosol] + H+ [cytosol] + Phosphate [cytosol] + KDO(2)-lipid (A) [periplasm]
   Genes: WP_073251606.1 or WP_083599266.1

15. Lipid A transport via vector (periplasm to extracellular) (LIPAtex)
   KDO(2)-lipid (A) [periplasm] => KDO(2)-lipid (A) [extracellular space]

16. Galactosyltransferase LPS O antigen biosynthesis (OGLT)
   Undecaprenyl phosphate + UDPgalactose => UMP + Undecaprenyl-diphosphate-galactose  (cytosol)

17. Rhamnosyl transferase LPS O antigen biosynthesis (ORLT)
   DTDP-L-rhamnose + Undecaprenyl-diphosphate-galactose => DTDP + H+ + Undecaprenyl-diphosphate-galactose-rhamnose  (cytosol)

18. Mannosyl transferase LPS O antigen biosynthesis (OMLT)
   GDP-D-mannose + Undecaprenyl-diphosphate-galactose-rhamnose => GDP + H+ + Undecaprenyl-diphosphate-galactose-rhamnose-mannose  (cytosol)

19. Abequosyl transferase LPS O antigen biosynthesis (OALT)
   Undecaprenyl-diphosphate-galactose-rhamnose-mannose + CDP-abequose => CDP + H+ + Undecaprenyl diphosphate galactose-rhamnose-mannose-abequose  (cytosol)

Genes: WP_073249570.1, WP_073253301.1, WP_073250256.1, WP_073251606.1, WP_083599266.1, WP_073251182.1, WP_073252504.1, WP_073254079.1, WP_073254821.1, WP_073251260.1, WP_073249626.1, WP_073252631.1